A KEGG organism pathway
Organism: Alternaria dauci (Eukaryotes > Fungi > Ascomycetes > Dothideomycetes)
Projected from a reference pathway through KEGG orthologs, so not all of it need apply to this organism.

Reactions:
D-Mannose 1-phosphate <=> GDP-mannose. GTP + D-Mannose 1-phosphate <=> Diphosphate + GDP-mannose (R00885, EC 2.7.7.13). Catalysed by mannose-1-phosphate guanylyltransferase: ACET3X_001816 (96082138), ACET3X_001831 (96082153).
Ferricytochrome b5 => Ferrocytochrome b5. NADH + 2 Ferricytochrome b5 <=> NAD+ + 2 Ferrocytochrome b5 + H+ (R00100, EC 1.6.2.2). Catalysed by cytochrome-b5 reductase: ACET3X_001473 (96081795), ACET3X_003597 (96083919), ACET3X_006855 (96087177).
D-Glucose 1-phosphate <=> UDP-glucose. UTP + D-Glucose 1-phosphate <=> Diphosphate + UDP-glucose (R00289, EC 2.7.7.9). Catalysed by UTP--glucose-1-phosphate uridylyltransferase: ACET3X_002449 (96082771).

Name of this pathway: O-Antigen nucleotide sugar biosynthesis - Alternaria dauci
KEGG pathway adac00541
Class: Metabolism > Glycan biosynthesis and metabolism
